Organism: Flavihumibacter petaseus NBRC 106054. Proteins placed by automatic annotation (unreviewed entries).

Sub-pathway: phenylpyruvate from prephenate
Step 1 of 1: prephenate dehydratase (EC 4.2.1.51). Genes: FPE01S_02_03750 (A0A0E9N0U5)
  prephenate + H(+) = 3-phenylpyruvate + CO2 + H2O [RHEA:21648]

Pathway: L-phenylalanine biosynthesis (amino-acid biosynthesis) in Flavihumibacter petaseus NBRC 106054.
